A KEGG organism pathway
Organism: Thioclava litoralis (Prokaryotes > Bacteria > Alphaproteobacteria > Thioclava)
The steps and any description are KEGG's general ones. This genome's genes are matched to them by orthology.
Only part of this genome's gene assignments is listed here.

## Reactions
  Benzamide => Benzoate. Benzamide + H2O <=> Benzoate + Ammonia (R05590, EC 3.5.1.4). Catalysed by amidase: RPE78_15935.

Name of this pathway: Aminobenzoate degradation - Thioclava litoralis
KEGG pathway tlb00627
Class: Metabolism > Xenobiotics biodegradation and metabolism
